A KEGG organism pathway
Organism: Pseudochrobactrum sp. XF203 (Prokaryotes > Bacteria > Alphaproteobacteria > Pseudochrobactrum)
Genes are placed on KEGG's reference pathway by orthology. The organism may not use every step.

[Reactions]
- Nitrous oxide => Nitrogen. Nitrogen + 2 Ferricytochrome c + H2O <=> Nitrous oxide + 2 Ferrocytochrome c + 2 H+ (R02804, EC 1.7.2.4). Catalysed by nitrous-oxide reductase: LDL70_11530.
- Ammonia => L-Glutamine. ATP + L-Glutamate + Ammonia <=> ADP + Orthophosphate + L-Glutamine (R00253, EC 6.3.1.2). Catalysed by glutamine synthetase: LDL70_02985, LDL70_08155, glnA (LDL70_09005).
- L-Glutamate <=> Ammonia. L-Glutamate + NAD+ + H2O <=> 2-Oxoglutarate + Ammonia + NADH + H+ (R00243, EC 1.4.1.2). Catalysed by glutamate dehydrogenase: LDL70_13730.
- L-Glutamate <=> Ammonia. L-Glutamate + NADP+ + H2O <=> 2-Oxoglutarate + Ammonia + NADPH + H+ (R00248, EC 1.4.1.13, 1.4.1.4). Catalysed by glutamate dehydrogenase (NADP+): LDL70_08125; glutamate synthase (NADPH) large chain: gltB (LDL70_11475); glutamate synthase (NADPH) small chain: LDL70_11470.
- L-Glutamine => L-Glutamate. 2 L-Glutamate + NADP+ <=> L-Glutamine + 2-Oxoglutarate + NADPH + H+ (R00114, EC 1.4.1.13). Catalysed by glutamate synthase (NADPH) large chain: gltB; glutamate synthase (NADPH) small chain: LDL70_11470.
- CO2 => HCO3-. HCO3- + H+ <=> CO2 + H2O (R10092, EC 4.2.1.1). Catalysed by carbonic anhydrase: LDL70_13770.
- 2-Nitropropane => Nitrite. Ethylnitronate + Oxygen + Reduced FMN <=> Acetaldehyde + Nitrite + FMN + H2O (R00025, EC 1.13.12.16). Catalysed by nitronate monooxygenase: LDL70_02575.
- Formamide => Ammonia + Formate. Formamide + H2O <=> Formate + Ammonia (R00524, EC 3.5.1.49). Catalysed by formamidase: LDL70_04005, LDL70_11620.

This pathway is Nitrogen metabolism - Pseudochrobactrum sp. XF203.
KEGG pathway psxf00910
Class: Metabolism > Energy metabolism
